Organism: Populus trichocarpa
Source: MapMan bin assignment (PLAZA 5.0)

Genes assigned to this bin (1):
- LOC7468641 (dynamin-like protein ARC5)

MapMan bin: Cell cycle organisation > organelle division > plastid division > dynamin-like protein (ARC5)
Identifier: 13.6.1.3
Parent bin: Cell cycle organisation > organelle division > plastid division
